Organism: Amphiprion percula. Proteins placed by automatic annotation (unreviewed entries).

Sub-pathway: L-glutamate from L-proline
Step 2 of 2: L-glutamate gamma-semialdehyde dehydrogenase (EC 1.2.1.88). Genes: ENSAPEG00000021348.1 (A0A3P8TY37)
  L-glutamate 5-semialdehyde + NAD(+) + H2O = L-glutamate + NADH + 2 H(+) [RHEA:30235]

Pathway: L-proline degradation into L-glutamate (amino-acid degradation) in Amphiprion percula.
